Pathway: Butanoate metabolism - Treponema denticola
KEGG pathway tde00650
Organism: Treponema denticola (Prokaryotes > Bacteria > Spirochaetota > Treponema)
Projected from a reference pathway through KEGG orthologs, so not all of it need apply to this organism.
Class: Metabolism > Carbohydrate metabolism

[Reactions]
Pyruvate => Acetyl-CoA. 2 Reduced ferredoxin + Acetyl-CoA + CO2 + 2 H+ <=> 2 Oxidized ferredoxin + Pyruvate + CoA (R01196, EC 1.2.7.1). Catalysed by pyruvate-ferredoxin/flavodoxin oxidoreductase: TDE_0665, TDE_2198.
Crotonoyl-CoA => Butanoyl-CoA. Butanoyl-CoA + NAD+ <=> Crotonoyl-CoA + NADH + H+ (R01171, EC 1.3.1.44). Catalysed by enoyl-[acyl-carrier protein] reductase / trans-2-enoyl-CoA reductase (NAD+): TDE_0597.
Butanal <=> 1-Butanol. Butanal + NADH + H+ <=> 1-Butanol + NAD+ (R03544, EC 1.1.1.-). Catalysed by butanol dehydrogenase: TDE_1915.
Butanal <=> 1-Butanol. Butanal + NADPH + H+ <=> 1-Butanol + NADP+ (R03545, EC 1.1.1.-). Catalysed by butanol dehydrogenase: TDE_1915.

[Compounds on the reference map, across all species]
Pyruvate; Acetyl-CoA; L-Glutamate; 2-Oxoglutarate; Succinate; Succinyl-CoA; Fumarate; Methanol; Butanoyl-CoA; Acetoacetate; Acetone; Succinate semialdehyde; Butanoic acid; Acetoacetyl-CoA; 4-Aminobutanoate; (S)-3-Hydroxy-3-methylglutaryl-CoA; (R)-Malate; Diacetyl; (R)-Acetoin; Crotonoyl-CoA; 4-Hydroxybutanoic acid; (R)-3-Hydroxybutanoate; (S)-3-Hydroxybutanoyl-CoA; Maleic acid; Butanal; (S)-Acetoin; Propan-2-ol; Vinylacetyl-CoA; Glutaconyl-1-CoA; Butanoylphosphate; 2-Hydroxyglutarate; (R,R)-Butane-2,3-diol; (S,S)-Butane-2,3-diol; 2-Hydroxyglutaryl-CoA; (R)-3-Hydroxybutanoyl-CoA; (R)-3-((R)-3-Hydroxybutanoyloxy)butanoate; (S)-2-Acetolactate; 1-Butanol; Poly-beta-hydroxybutyrate; 3-Butynoate; 3-Butyn-1-al; 3-Butyn-1-ol; 4-Hydroxybutyryl-CoA; Methyl acetate; meso-2,3-Butanediol; Propane; Butane

[Related pathways]
Glycolysis / Gluconeogenesis; Citrate cycle (TCA cycle); Alanine, aspartate and glutamate metabolism; Arginine and proline metabolism; Pyruvate metabolism; Vitamin B6 metabolism
